Lipoprotein biosynthesis (signal peptide cleavage) in Bizionia saleffrena

Class: Protein modification. Proteins placed by automatic annotation (unreviewed entries).

Other members. Genes: lspA (ES676_09430, A0A8H2LEP1), lspA (ES676_06020, A0A8H2QJL4)
